A KEGG organism pathway
Organism: Streptomyces flavofungini (Prokaryotes > Bacteria > Actinomycetota > Streptomyces)
Genes are placed on KEGG's reference pathway by orthology. The organism may not use every step.

## Reactions
* L-Tyrosine <=> 3-(4-Hydroxyphenyl)pyruvate. L-Tyrosine + 2-Oxoglutarate <=> 3-(4-Hydroxyphenyl)pyruvate + L-Glutamate (R00734, EC 2.6.1.1, 2.6.1.9). Catalysed by aspartate aminotransferase: QUY26_15555; histidinol-phosphate aminotransferase: QUY26_00785, hisC (QUY26_19890), QUY26_29880, cobC (QUY26_31065).
* Novclobiocin 105 => Novclobiocin 104. Novclobiocin 105 + S-Adenosyl-L-methionine <=> Novclobiocin 104 + S-Adenosyl-L-homocysteine (R06774). Catalysed by demethyldecarbamoylnovobiocin O-methyltransferase: QUY26_02200.
* Demethyldecarbamoylnovobiocin => Decarbamoylnovobiocin. Demethyldecarbamoylnovobiocin + S-Adenosyl-L-methionine <=> Decarbamoylnovobiocin + S-Adenosyl-L-homocysteine (R06771, EC 2.1.1.285). Catalysed by demethyldecarbamoylnovobiocin O-methyltransferase: QUY26_02200.
* Prephenate => 3-(4-Hydroxyphenyl)pyruvate. Prephenate + NAD+ <=> 3-(4-Hydroxyphenyl)pyruvate + CO2 + NADH + H+ (R01728, EC 1.3.1.12). Catalysed by prephenate dehydrogenase: QUY26_31710.
* Coumermic acid + dTDP-5-dimethyl-L-lyxose => Coumermycin D. Coumermic acid + 2 dTDP-5-dimethyl-L-lyxose + 2 S-Adenosyl-L-methionine <=> Coumermycin D + 2 dTDP + 2 S-Adenosyl-L-homocysteine (R06767). Catalysed by demethyldecarbamoylnovobiocin O-methyltransferase: QUY26_02200.

Name of this pathway: Novobiocin biosynthesis - Streptomyces flavofungini
KEGG pathway sfp00401
Class: Metabolism > Biosynthesis of other secondary metabolites
